L-isoleucine biosynthesis in Thioalkalivibrio paradoxus ARh 1

Class: Amino-acid biosynthesis. Proteins placed by automatic annotation (unreviewed entries).

Sub-pathway: 2-oxobutanoate from L-threonine
Step 1 of 1: threonine ammonia-lyase (EC 4.3.1.19). Genes: ilvA (THITH_11515, W0DJZ9)
  L-threonine = 2-oxobutanoate + NH4(+) [RHEA:22108]

Sub-pathway: L-isoleucine from 2-oxobutanoate
Step 1 of 4: acetolactate synthase (EC 2.2.1.6). Genes: THITH_03630 (W0DGK6), THITH_03625 (W0DKT5)
  2 pyruvate + H(+) = (2S)-2-acetolactate + CO2 [RHEA:25249]
Step 2 of 4: ketol-acid reductoisomerase (NADP(+)) (EC 1.1.1.86); ketol-acid reductoisomerase [NAD(P)(+)] (EC 1.1.1.383). Genes: ilvC (THITH_03635, W0DJT3)
  (2R)-2,3-dihydroxy-3-methylbutanoate + NADP(+) = (2S)-2-acetolactate + NADPH + H(+) [RHEA:22068]
  (2R,3R)-2,3-dihydroxy-3-methylpentanoate + NADP(+) = (S)-2-ethyl-2-hydroxy-3-oxobutanoate + NADPH + H(+) [RHEA:13493]
Step 3 of 4: dihydroxy-acid dehydratase (EC 4.2.1.9). Genes: ilvD (THITH_15390, W0DLU5)
  (2R,3R)-2,3-dihydroxy-3-methylpentanoate = (S)-3-methyl-2-oxopentanoate + H2O [RHEA:27694]
  (2R)-2,3-dihydroxy-3-methylbutanoate = 3-methyl-2-oxobutanoate + H2O [RHEA:24809]
Step 4 of 4: branched-chain-amino-acid transaminase (EC 2.6.1.42). Genes: ilvE (THITH_15185, W0DLR8)
  L-leucine + 2-oxoglutarate = 4-methyl-2-oxopentanoate + L-glutamate [RHEA:18321]
  L-valine + 2-oxoglutarate = 3-methyl-2-oxobutanoate + L-glutamate [RHEA:24813]
  L-isoleucine + 2-oxoglutarate = (S)-3-methyl-2-oxopentanoate + L-glutamate [RHEA:24801]
